Heme biosynthesis in Vibrio parahaemolyticus RIMD 2210633 RIMD 2210633 sub RIMD 2210633

Genome GCF_000196095.1 (Gammaproteobacteria); 12 of 14 orthologous groups present.

- GlnS, Glutamyl-tRNA synthetase (COG0008; EC 6.1.1.17): VP_RS03760 (WP_005482241.1, 474 aa), VP_RS04055 (WP_005454579.1, 556 aa), VP_RS12145 (WP_005490360.1, 294 aa)
- HemA, Glutamyl-tRNA reductase (COG0373; EC 1.2.1.70): VP_RS03665 (WP_005490531.1, 418 aa)
- HemL, Glutamate-1-semialdehyde aminotransferase (COG0001; EC 5.4.3.8): VP_RS01005 (WP_005466255.1, 439 aa), VP_RS12015 (WP_005479079.1, 431 aa)
- HemB, Delta-aminolevulinic acid dehydratase (porphobilinogen synthase) (COG0113; EC 4.2.1.24): VP_RS00525 (WP_005489689.1, 353 aa)
- HemC, Porphobilinogen deaminase (COG0181; EC 2.5.1.61): VP_RS14790 (WP_005459122.1, 312 aa)
- HemD, Uroporphyrinogen-III synthase (COG1587; EC 4.2.1.75): VP_RS14795 (WP_005459101.1, 242 aa)
- HemE, Uroporphyrinogen-III decarboxylase (COG0407; EC 4.1.1.37): VP_RS14385 (WP_005456478.1, 355 aa)
- HemF, Coproporphyrinogen III oxidase, oxygen-dependent (COG0408; EC 1.3.3.3): VP_RS15050 (WP_005461426.1, 305 aa)
- HemN, Coproporphyrinogen III oxidase, SAM-dependent (COG0635; EC 1.3.98.3): VP_RS00565 (WP_005478618.1, 463 aa), VP_RS12755 (WP_005482442.1, 392 aa), VP_RS17280 (WP_005479251.1, 456 aa)
- FldA, Protoporphyrinogen IX dehydrogenase (menaquionone) (COG0716; EC 1.3.5.3): VP_RS00005 (WP_005458506.1, 144 aa), VP_RS02425 (WP_005479739.1, 172 aa), VP_RS04070 (WP_005489824.1, 177 aa), VP_RS08090 (WP_005464623.1, 208 aa)
- HemH, Protoheme ferro-lyase (ferrochelatase) (COG0276; EC 4.99.1.1): VP_RS04015 (WP_005478510.1, 320 aa)
- CysG2, Siroheme synthase (precorrin-2 oxidase/ferrochelatase domain) (COG1648; EC 1.3.1.76): VP_RS07790 (WP_005457118.1, 306 aa)
Not found in this genome: HemY (COG1232), HemJ (COG1981)
